Selenocysteinyl-tRNA(Sec) biosynthesis in Planotetraspora phitsanulokensis

Class: Aminoacyl-tRNA biosynthesis. Proteins placed by automatic annotation (unreviewed entries).

Sub-pathway: L-seryl-tRNA(Sec) from L-serine and tRNA(Sec)
Step 1 of 1: serine--tRNA ligase (EC 6.1.1.11). Genes: serS (Pph01_76630, A0A8J3UQ77)
  tRNA(Ser) + L-serine + ATP = L-seryl-tRNA(Ser) + AMP + diphosphate + H(+) [RHEA:12292]
  tRNA(Sec) + L-serine + ATP = L-seryl-tRNA(Sec) + AMP + diphosphate + H(+) [RHEA:42580]

Sub-pathway: selenocysteinyl-tRNA(Sec) from L-seryl-tRNA(Sec) (bacterial route)
Step 1 of 1: L-seryl-tRNA(Sec) selenium transferase (EC 2.9.1.1). Genes: selA (Pph01_41140, A0A8J3XGK3)
  L-seryl-tRNA(Sec) + selenophosphate + H(+) = L-selenocysteinyl-tRNA(Sec) + phosphate [RHEA:22728]
